Viral carcinogenesis - Meriones unguiculatus (Mongolian gerbil)
KEGG pathway mun05203
Organism: Meriones unguiculatus (Mongolian gerbil) (Eukaryotes > Animals > Mammals > Rodents)
Projected from a reference pathway through KEGG orthologs, so not all of it need apply to this organism.
Class: Human Diseases > Cancer: overview

There is a strong association between viruses and the development of human malignancies. We now know that at least six human viruses, Epstein-Barr virus (EBV), hepatitis B virus (HBV), hepatitis C virus (HCV), human papilloma virus (HPV), human T-cell lymphotropic virus (HTLV-1) and Kaposi's associated sarcoma virus (KSHV) contribute to 10-15% of the cancers worldwide. Via expression of many potent oncoproteins, these tumor viruses promote an aberrant cell-proliferation via modulating cellular cell-signaling pathways and escape from cellular defense system such as blocking apoptosis. Human tumor virus oncoproteins can also disrupt pathways that are necessary for the maintenance of the integrity of host cellular genome. Viruses that encode such activities can contribute to initiation as well as progression of human cancers.

## Interactions and regulation (reference wiring, genes placed by orthology)
* Mdm2 inhibits Tp53.
* Crebbp/Ep300 inhibits Tp53.
* Psmc1 inhibits Rb1.

## Genes
* Pkm (110549567): pyruvate kinase PKM isoform X2 [K00873; EC 2.7.1.40]
* Pik3cb (110548394): phosphatidylinositol 4,5-bisphosphate 3-kinase catalytic subunit beta isoform isoform X1 [K00922; EC 2.7.1.153]
* Pik3ca (110556252): phosphatidylinositol 4,5-bisphosphate 3-kinase catalytic subunit alpha isoform [K00922; EC 2.7.1.153]
* Pik3cd (110565112): phosphatidylinositol 4,5-bisphosphate 3-kinase catalytic subunit delta isoform isoform X1 [K00922; EC 2.7.1.153]
* Cdk1 (110555373): cyclin-dependent kinase 1 [K02087; EC 2.7.11.22, 2.7.11.23]
* Cdk4 (110561245): cyclin-dependent kinase 4 [K02089; EC 2.7.11.22]
* Cdk6 (110558380): cyclin-dependent kinase 6 [K02091; EC 2.7.11.22]
* Atp6v0d1 (110545715): V-type proton ATPase subunit d 1 [K02146]
* Atp6v0d2 (110565723): V-type proton ATPase subunit d 2 [K02146]
* Bad (110551603): bcl2-associated agonist of cell death isoform X1 [K02158]
* Bax (110560658): apoptosis regulator BAX isoform X1 [K02159]
* Casp3 (132653623): caspase-3 isoform X1 [K02187; EC 3.4.22.56]
* Cdk2 (110559398): cyclin-dependent kinase 2 isoform X1 [K02206; EC 2.7.11.22]
* Chek1 (110549439): serine/threonine-protein kinase Chk1 isoform X1 [K02216; EC 2.7.11.1]
* Polb (110556619): DNA polymerase beta isoform X1 [K02330; EC 2.7.7.7, 4.2.99.-]
* Nfkb1 (110558602): nuclear factor NF-kappa-B p105 subunit isoform X2 [K02580]
* Pik3r2 (110549145): phosphatidylinositol 3-kinase regulatory subunit beta [K02649]
* Pik3r1 (110553683): phosphatidylinositol 3-kinase regulatory subunit alpha isoform X1 [K02649]
* Pik3r3 (110563512): phosphatidylinositol 3-kinase regulatory subunit gamma isoform X1 [K02649]
* Hras (110553931): GTPase HRas isoform X1 [K02833]
* Psmc1 (110560664): 26S proteasome regulatory subunit 4 [K03062]
* 110550423: TATA box-binding protein-like 1 isoform X1 [K03120]
* Tbp (110561127): TATA-box-binding protein [K03120]
* Tbpl2 (110563414): TATA box-binding protein-like 2 [K03120]
* Gtf2a1l (110552898): transcription initiation factor TFIIA large subunit [K03122]
* Gtf2a1 (110561166): transcription initiation factor TFIIA large subunit [K03122]
* Gtf2a2 (110547092): transcription initiation factor TFIIA small subunit [K03123]
* Gtf2b (110552269): transcription initiation factor IIB [K03124]
* Gtf2e1 (110564422): transcription initiation factor TFIIE subunit alpha [K03136]
* Gtf2e2 (110548324): transcription initiation factor TFIIE subunit beta [K03137]
* Gtf2h1 (110559667): transcription initiation factor TFIIH subunit 1 [K03141]
* Gtf2h2c (110566802): transcription initiation factor TFIIH subunit 2 [K03142]
* Gtf2h3 (110552687): transcription initiation factor TFIIH subunit 3 [K03143]
* Gtf2h4 (110557132): transcription initiation factor TFIIH subunit 4 [K03144]
* Ltbr (110548571): tumor necrosis factor receptor superfamily member 3 [K03159]
* Tradd (110545551): tumor necrosis factor receptor type 1-associated DEATH domain protein [K03171]
* Traf1 (110563759): TNF receptor-associated factor 1 isoform X3 [K03172]
* Traf2 (110557003): TNF receptor-associated factor 2 isoform X1 [K03173; EC 2.3.2.27]
* Traf3 (110553240): TNF receptor-associated factor 3 isoform X1 [K03174]
* Cdc20 (110552922): cell division cycle protein 20 homolog [K03363]
* Skp2 (110566051): S-phase kinase-associated protein 2 isoform X1 [K03875]
* C3 (110545607): complement C3 [K03990]
* Ccr3 (110566890): C-C chemokine receptor type 3 [K04178]
* Ccr4 (110547904): C-C chemokine receptor type 4 [K04179]
* 110566894: C-C chemokine receptor type 5 [K04180]
* Ccr8 (110560551): C-C chemokine receptor type 8 [K04183]
* Prkaca (110545842): cAMP-dependent protein kinase catalytic subunit alpha isoform X1 [K04345; EC 2.7.11.11]
* Prkacb (110555016): cAMP-dependent protein kinase catalytic subunit beta isoform X1 [K04345; EC 2.7.11.11]
* 110564555: cGMP-dependent protein kinase 1 [K04345; EC 2.7.11.11]
* Grb2 (110547825): growth factor receptor-bound protein 2 [K04364]
* Mapk3 (110547978): mitogen-activated protein kinase 3 [K04371; EC 2.7.11.24]
* Mapk1 (110553796): mitogen-activated protein kinase 1 isoform X2 [K04371; EC 2.7.11.24]
* Atf4 (110564629): cyclic AMP-dependent transcription factor ATF-4 [K04374]
* Srf (110550351): serum response factor isoform X1 [K04378]
* Rac1 (110557417): ras-related C3 botulinum toxin substrate 1 isoform X1 [K04392]
* Cdc42 (110545010): cell division control protein 42 homolog isoform X2 [K04393]
* Casp8 (110557662): caspase-8 isoform X1 [K04398; EC 3.4.22.61]
* Mapkapk2 (110550321): MAP kinase-activated protein kinase 2 [K04443; EC 2.7.11.1]
* Jun (110559727): transcription factor Jun [K04448]
* Atf2 (110556579): cyclic AMP-dependent transcription factor ATF-2 isoform X1 [K04450]
* Tp53 (110555127): cellular tumor antigen p53 isoform X1 [K04451]
* Nfkb2 (110556458): nuclear factor NF-kappa-B p100 subunit isoform X1 [K04469]
* Crebbp (110545943): CREB-binding protein isoform X1 [K04498; EC 2.3.1.48]
* Ep300 (110554089): histone acetyltransferase p300 [K04498; EC 2.3.1.48]
* Ccnd1 (110546940): G1/S-specific cyclin-D1 isoform X2 [K04503]
* 110540728: transforming protein RhoA-like isoform X1 [K04513]
* Rhoa (110565123): transforming protein RhoA isoform X2 [K04513]
* Rbl1 (110566281): retinoblastoma-like protein 1 isoform X1 [K04681]
* Cdkn2b (110554385): cyclin-dependent kinase 4 inhibitor B [K04685]
* Stat3 (110550916): signal transducer and activator of transcription 3 isoform X1 [K04692]
* Irf9 (110556519): interferon regulatory factor 9 isoform X1 [K04693]
* Nfkbia (110562401): NF-kappa-B inhibitor alpha [K04734]
* Rela (110549347): transcription factor p65 isoform X1 [K04735]
* Il6st (110546647): interleukin-6 receptor subunit beta isoform X1 [K05060]
* Irf3 (110546826): interferon regulatory factor 3 isoform X1 [K05411]
* Actn1 (110546596): alpha-actinin-1 isoform X1 [K05699]
* Actn4 (110552530): alpha-actinin-4 isoform X1 [K05699]
* Src (110566227): proto-oncogene tyrosine-protein kinase Src isoform X2 [K05704; EC 2.7.10.2]
* Pxn (110545583): paxillin isoform X1 [K05760]
* Gsn (110558638): gelsolin [K05768]
* Scin (110566975): gelsolin [K05768]
* Lyn (110541812): tyrosine-protein kinase Lyn isoform X1 [K05854; EC 2.7.10.2]
* Syk (110552352): tyrosine-protein kinase SYK isoform X1 [K05855; EC 2.7.10.2]
* Creb1 (110551437): cyclic AMP-responsive element-binding protein 1 isoform X1 [K05870]
* Rbpj (110552767): recombining binding protein suppressor of hairless isoform X1 [K06053]
* Rbpjl (110563390): recombining binding protein suppressor of hairless-like protein isoform X2 [K06053]
* Kat2a (110550895): histone acetyltransferase KAT2A isoform X1 [K06062; EC 2.3.1.48]
* Kat2b (110560862): histone acetyltransferase KAT2B isoform X1 [K06062; EC 2.3.1.48]
* Snw1 (110558399): SNW domain-containing protein 1 isoform X1 [K06063]
* Hdac1 (110548554): histone deacetylase 1 isoform X2 [K06067; EC 3.5.1.98]
* Hdac2 (110549889): histone deacetylase 2 [K06067; EC 3.5.1.98]
* Rb1 (110553592): retinoblastoma-associated protein [K06618]
* 110554386: cyclin-dependent kinase inhibitor 2A [K06621]
* Cdkn1b (110551008): cyclin-dependent kinase inhibitor 1B [K06624]
* Cdkn1a (110546586): cyclin-dependent kinase inhibitor 1 isoform X2 [K06625]
* Ccne1 (110545702): G1/S-specific cyclin-E1 [K06626]
* Ccne2 (110561277): G1/S-specific cyclin-E2 isoform X1 [K06626]
* Ccna1 (110554919): cyclin-A1 [K06627]
* Ccna2 (110559633): cyclin-A2 isoform X1 [K06627]
* Ywhae (110547488): 14-3-3 protein epsilon [K06630]
* Mdm2 (110562241): E3 ubiquitin-protein ligase Mdm2 isoform X2 [K06643; EC 2.3.2.27]
* 110543095: MHC class I antigen [K06751]
* 110543171: MHC class I antigen [K06751]
* 110543428: MHC class I antigen [K06751]
* 110544579: MHC class I antigen [K06751]
* 110557135: MHC class I antigen [K06751]
* 110557144: MHC class I antigen [K06751]
* 110557146: MHC class I antigen [K06751]
* 110562341: MHC class I antigen [K06751]
* 110563045: MHC class I antigen [K06751]
* 110563046: MHC class I antigen [K06751]
* 110563052: MHC class I antigen [K06751]
* 132648276: MHC class I antigen [K06751]
* 132648299: MHC class I antigen [K06751]
* Ikbkg (110562528): NF-kappa-B essential modulator isoform X3 [K07210]
* Kras (110558913): GTPase KRas isoform X1 [K07827]
* 110544642: GTPase NRas [K07828]
* Nras (110544765): GTPase NRas [K07828]
* Rasa2 (110555293): ras GTPase-activating protein 2 isoform X1 [K08053]
* Hpn (110551185): serine protease hepsin isoform X2 [K08665; EC 3.4.21.106]
* Creb5 (110554970): cyclic AMP-responsive element-binding protein 5 isoform X2 [K09047]
* Creb3l2 (110549233): cyclic AMP-responsive element-binding protein 3-like protein 2 isoform X1 [K09048]
* Creb3l1 (110549859): cyclic AMP-responsive element-binding protein 3-like protein 1 isoform X1 [K09048]
* Creb3l4 (110554250): cyclic AMP-responsive element-binding protein 3-like protein 4 isoform X1 [K09048]
* Creb3l3 (110555614): cyclic AMP-responsive element-binding protein 3-like protein 3 isoform X1 [K09048]
* Creb3 (110561882): cyclic AMP-responsive element-binding protein 3 isoform X1 [K09048]
* Atf6b (110565383): cyclic AMP-dependent transcription factor ATF-6 beta isoform X1 [K09049]
* Rel (110539751): proto-oncogene c-Rel isoform X1 [K09254]
* Irf7 (110553918): interferon regulatory factor 7 isoform X1 [K09447]
* Dnaja3 (110545976): DnaJ homolog subfamily A member 3 [K09504]
* Traf5 (110566223): TNF receptor-associated factor 5 isoform X1 [K09849]
* Pmaip1 (110555473): phorbol-12-myristate-13-acetate-induced protein 1 isoform X1 [K10131]
* Ccnd2 (110548628): G1/S-specific cyclin-D2 [K10151]
* Ccnd3 (110550225): G1/S-specific cyclin-D3 [K10152]
* Ube3a (110539331): ubiquitin-protein ligase E3A isoform X1 [K10587; EC 2.3.2.26]
* Ddb1 (110548072): DNA damage-binding protein 1 isoform X2 [K10610]
* Ubr4 (110540302): E3 ubiquitin-protein ligase UBR4 isoform X1 [K10691; EC 2.3.2.27]
* Jak1 (110555551): tyrosine-protein kinase JAK1 [K11217; EC 2.7.10.2]
* Jak3 (110549202): tyrosine-protein kinase JAK3 [K11218; EC 2.7.10.2]
* 110550874: signal transducer and activator of transcription 5A [K11223]
* 110550889: signal transducer and activator of transcription 5B [K11224]
* 110552176: histone H2B type 3-B [K11252]
* 110553100: histone H2B type 1-C/E/F/G/I [K11252]
* 110559806: histone H2B 1/2/3/4/6-like [K11252]
* 132649289: histone H2B type 1-C/E/F/G/I-like [K11252]
* 132649292: histone H2B type 1-C/E/F/G/I [K11252]
* 132649345: histone H2B type 1-C/E/F/G/I-like [K11252]
* 132649346: histone H2B type 1-C/E/F/G/I [K11252]
* 110544798: histone H4 [K11254]
* Hdac3 (110557100): histone deacetylase 3 [K11404; EC 3.5.1.98]
* Hdac8 (110565221): histone deacetylase 8 isoform X2 [K11405; EC 3.5.1.98]
* Hdac5 (110551909): histone deacetylase 5 isoform X1 [K11406; EC 3.5.1.98]
* Hdac4 (110554303): histone deacetylase 4 isoform X1 [K11406; EC 3.5.1.98]
* Hdac6 (110561985): histone deacetylase 6 isoform X1 [K11407; EC 3.5.1.98]
* Hdac7 (110546165): histone deacetylase 7 isoform X3 [K11408; EC 3.5.1.98]
* Hdac9 (110560772): histone deacetylase 9 isoform X1 [K11409; EC 3.5.1.98]
* Hdac11 (110549852): histone deacetylase 11 isoform X1 [K11418; EC 3.5.1.98]
* Ddx3x (110540696): ATP-dependent RNA helicase DDX3X isoform X1 [K11594; EC 5.6.2.7]
* 110549243: putative ATP-dependent RNA helicase Pl10 [K11594; EC 5.6.2.7]
* Chd4 (110548596): chromodomain-helicase-DNA-binding protein 4 [K11643; EC 5.6.2.-]
* Usp7 (110553202): ubiquitin carboxyl-terminal hydrolase 7 isoform X1 [K11838; EC 3.4.19.12]
* Dlg1 (110553298): disks large homolog 1 isoform X8 [K12076]
* Egr2 (110547601): E3 SUMO-protein ligase EGR2 isoform X1 [K12496]
* Egr3 (110551685): early growth response protein 3 [K12497]
* Hnrnpk (110559052): heterogeneous nuclear ribonucleoprotein K isoform X1 [K12886]
* Bak1 (110543676): bcl-2 homologous antagonist/killer isoform X1 [K14021]
* Vdac3 (110556618): voltage-dependent anion-selective channel protein 3 [K15041]
* Vac14 (110546028): protein VAC14 homolog isoform X1 [K15305]
* 110550201: ran-specific GTPase-activating protein-like [K15306]
* Ranbp1 (110553347): ran-specific GTPase-activating protein [K15306]
* Snd1 (110560585): staphylococcal nuclease domain-containing protein 1 [K15979]
* Mrps18b (110557158): small subunit ribosomal protein S18b, mitochondrial [K16174]
* Scrib (110561883): protein scribble [K16175]
* Ywhab (110548219): 14-3-3 protein beta/alpha [K16197]
* Ywhaz (110561220): 14-3-3 protein zeta/delta [K16197]
* Ywhaq (110564212): 14-3-3 protein theta [K16197]
* Ywhag (110555864): 14-3-3 protein gamma [K16198]
* Ywhah (110557450): 14-3-3 protein eta [K16198]
* Rbl2 (110548204): retinoblastoma-like protein 2 isoform X1 [K16332]
* Hdac10 (110549672): polyamine deacetylase HDAC10 isoform X1 [K18671; EC 3.5.1.98]
